A KEGG organism pathway
Organism: Bythopirellula goksoeyrii (Prokaryotes > Bacteria > Planctomycetota > Bythopirellula)
Genes are placed on KEGG's reference pathway by orthology. The organism may not use every step.

## Reaction sequence 1
1. Nitrate <=> Nitrite. Nitrite + Acceptor + H2O <=> Nitrate + Reduced acceptor (R00798, EC 1.7.99.-). Catalysed by assimilatory nitrate reductase catalytic subunit: nasC (Pr1d_40910).
2. Nitrite => Ammonia. Ammonia + 3 NAD+ + 2 H2O <=> Nitrite + 3 NADH + 3 H+ (R00787, EC 1.7.1.4). Catalysed by nitrite reductase [NAD(P)H]: nasD (Pr1d_45710). Alternatively: Ammonia + 3 NADP+ + 2 H2O <=> Nitrite + 3 NADPH + 3 H+ (R00789, EC 1.7.1.4). Catalysed by nitrite reductase [NAD(P)H]: nasD.

## Further reactions
Nitric oxide => Nitrous oxide. 2 Nitric oxide + 2 Ferrocytochrome c + 2 H+ <=> Nitrous oxide + 2 Ferricytochrome c + H2O (R00294, EC 1.7.2.5). Catalysed by nitric oxide reductase subunit B: norB (Pr1d_24810).
Nitrite => Ammonia. Ammonia + 2 H2O + 6 Ferricytochrome c <=> Nitrite + 6 Ferrocytochrome c + 6 H+ (R05712, EC 1.7.2.2). Catalysed by nitrite reductase (cytochrome c-552): nrfA (Pr1d_49170); cytochrome c nitrite reductase small subunit: nrfH (Pr1d_49180).
Carbamoyl phosphate => Carbamate. ATP + Carbamate <=> ADP + Carbamoyl phosphate (R01395, EC 2.7.2.2). Catalysed by carbamate kinase: arcC1 (Pr1d_45960).
Ammonia => L-Glutamine. ATP + L-Glutamate + Ammonia <=> ADP + Orthophosphate + L-Glutamine (R00253, EC 6.3.1.2). Catalysed by glutamine synthetase: glnII (Pr1d_09370), glnA_1 (Pr1d_09380), glnA_2 (Pr1d_51350).
L-Glutamate <=> Ammonia. L-Glutamate + NAD+ + H2O <=> 2-Oxoglutarate + Ammonia + NADH + H+ (R00243, EC 1.4.1.3). Catalysed by glutamate dehydrogenase (NAD(P)+): gdhA_1 (Pr1d_04280).
L-Glutamate <=> Ammonia. L-Glutamate + NADP+ + H2O <=> 2-Oxoglutarate + Ammonia + NADPH + H+ (R00248, EC 1.4.1.13, 1.4.1.3, 1.4.1.4). Catalysed by glutamate dehydrogenase (NAD(P)+): gdhA_1; glutamate dehydrogenase (NADP+): gdhA_2 (Pr1d_42780); glutamate synthase (NADPH) large chain: gltB_3 (Pr1d_49940); glutamate synthase (NADPH) small chain: gltB_2 (Pr1d_49920).
L-Glutamine => L-Glutamate. 2 L-Glutamate + NADP+ <=> L-Glutamine + 2-Oxoglutarate + NADPH + H+ (R00114, EC 1.4.1.13). Catalysed by glutamate synthase (NADPH) large chain: gltB_3; glutamate synthase (NADPH) small chain: gltB_2.
CO2 => HCO3-. HCO3- + H+ <=> CO2 + H2O (R10092, EC 4.2.1.1). Catalysed by carbonic anhydrase: icfA_1 (Pr1d_18350), mtcA2 (Pr1d_27330), cynT (Pr1d_31720).

## Other genes on the map
narT (Pr1d_45680): putative nitrate transporter NarT [K02575]

Name of this pathway: Nitrogen metabolism - Bythopirellula goksoeyrii
KEGG pathway bgok00910
Class: Metabolism > Energy metabolism

## Modules complete in this genome
Assimilatory nitrate reduction, nitrate => ammonia (M00531)
